A KEGG organism pathway
Organism: Sphingomonas rhizophila (Prokaryotes > Bacteria > Alphaproteobacteria > Sphingomonas)
Projected from a reference pathway through KEGG orthologs, so not all of it need apply to this organism.

## Reactions
- trans-3-Chloro-2-propene-1-ol => trans-3-Chloroallyl aldehyde. trans-3-Chloro-2-propene-1-ol + NAD+ <=> trans-3-Chloroallyl aldehyde + NADH + H+ (R05233, EC 1.1.1.1). Catalysed by S-(hydroxymethyl)glutathione dehydrogenase / alcohol dehydrogenase: H9L12_00195.
- cis-3-Chloro-2-propene-1-ol => cis-3-Chloroallyl aldehyde. cis-3-Chloro-2-propene-1-ol + NAD+ <=> cis-3-Chloroallyl aldehyde + NADH + H+ (R05234, EC 1.1.1.1). Catalysed by S-(hydroxymethyl)glutathione dehydrogenase / alcohol dehydrogenase: H9L12_00195.

Name of this pathway: Chloroalkane and chloroalkene degradation - Sphingomonas rhizophila
KEGG pathway srhi00625
Class: Metabolism > Xenobiotics biodegradation and metabolism
